Organism: Brassica rapa
Source: MapMan bin assignment (PLAZA 5.0)

Genes assigned to this bin (3):
- BraA03t11775Z
- BraA05t19139Z
- BraA04t18896Z

MapMan bin: Phytohormone action > jasmonic acid > conjugation and degradation > jasmonoyl-amino acid synthetase (JAR1)
Identifier: 11.7.3.2
Parent bin: Phytohormone action > jasmonic acid > conjugation and degradation
